Organism: Komagataeibacter melaceti. Proteins placed by automatic annotation (unreviewed entries).

Sub-pathway: 7,8-dihydroneopterin triphosphate from GTP
Step 1 of 1: GTP cyclohydrolase I (EC 3.5.4.16). Genes: folE (DY926_08125, A0A371Z0P1)
  GTP + H2O = 7,8-dihydroneopterin 3'-triphosphate + formate + H(+) [RHEA:17473]

Pathway: 7,8-dihydroneopterin triphosphate biosynthesis (cofactor biosynthesis) in Komagataeibacter melaceti.
